Pentose phosphate pathway in Vibrio ordalii FS-238

Class: Carbohydrate degradation. Proteins placed by automatic annotation (unreviewed entries).

Sub-pathway: D-ribose 5-phosphate from D-ribulose 5-phosphate (non-oxidative stage)
Step 1 of 1: ribose-5-phosphate isomerase (EC 5.3.1.6). Genes: rpiA (A1QS_05795, A0A853R143)
  aldehydo-D-ribose 5-phosphate = D-ribulose 5-phosphate [RHEA:14657]

Sub-pathway: D-glyceraldehyde 3-phosphate and beta-D-fructose 6-phosphate from D-ribose 5-phosphate and D-xylulose 5-phosphate (non-oxidative stage)
Step 2 of 3: transaldolase (EC 2.2.1.2). Genes: tal (A1QS_12360, A0A853R9A7)
  D-sedoheptulose 7-phosphate + D-glyceraldehyde 3-phosphate = D-erythrose 4-phosphate + beta-D-fructose 6-phosphate [RHEA:17053]

Sub-pathway: D-ribulose 5-phosphate from D-glucose 6-phosphate (oxidative stage)
Step 1 of 3: glucose-6-phosphate dehydrogenase (NADP(+)) (EC 1.1.1.49); glucose-6-phosphate dehydrogenase [NAD(P)(+)] (EC 1.1.1.363). Genes: zwf (A1QS_14675, A0A853R2X2)
  D-glucose 6-phosphate + NADP(+) = 6-phospho-D-glucono-1,5-lactone + NADPH + H(+) [RHEA:15841]
Step 2 of 3: 6-phosphogluconolactonase (EC 3.1.1.31). Genes: pgl (A1QS_14680, A0A853R4S8)
  6-phospho-D-glucono-1,5-lactone + H2O = 6-phospho-D-gluconate + H(+) [RHEA:12556]
Step 3 of 3: phosphogluconate dehydrogenase (NADP(+)-dependent, decarboxylating) (EC 1.1.1.44). Genes: A1QS_14685 (A0A853R743)
  6-phospho-D-gluconate + NADP(+) = D-ribulose 5-phosphate + CO2 + NADPH [RHEA:10116]
